A KEGG organism pathway
Organism: Puccinia striiformis f. sp. tritici (wheat yellow rust fungus) (Eukaryotes > Fungi > Basidiomycetes > Pucciniomycetes)
Derived from the reference map by orthology, which does not show that the pathway is active here.

## Genes
  Pst134EA_000484: hypothetical protein [K03115]
  Pst134EA_015221: hypothetical protein [K03115]
  Pst134EA_030702: hypothetical protein [K03097; EC 2.7.11.1]
  Pst134EA_005540: hypothetical protein [K14544]
  Pst134EA_011771: hypothetical protein [K14548]
  Pst134EA_011460: hypothetical protein [K14549]
  Pst134EA_030591: hypothetical protein [K14553]
  Pst134EA_030166: hypothetical protein [K14554]
  Pst134EA_031623: uncharacterized protein [K14554]
  Pst134EA_022958: hypothetical protein [K14555]
  Pst134EA_004918: hypothetical protein [K14556]
  Pst134EA_000898: hypothetical protein [K14557]
  Pst134EA_005555: hypothetical protein [K14558]
  Pst134EA_013230: hypothetical protein [K14560]
  Pst134EA_007041: hypothetical protein [K14561]
  Pst134EA_029128: hypothetical protein [K14563; EC 2.1.1.-]
  Pst134EA_029180: hypothetical protein [K14563; EC 2.1.1.-]
  Pst134EA_028884: hypothetical protein [K14564]
  Pst134EA_002793: hypothetical protein [K14565]
  Pst134EA_025905: hypothetical protein [K12845]
  Pst134EA_013181: hypothetical protein [K11131; EC 5.4.99.-]
  Pst134EA_025914: hypothetical protein [K11129]
  Pst134EA_000494: hypothetical protein [K11128]
  Pst134EA_024072: hypothetical protein [K11130]
  Pst134EA_017917: hypothetical protein [K14566]
  Pst134EA_018971: hypothetical protein [K14567]
  Pst134EA_003427: hypothetical protein [K14568; EC 2.1.1.260]
  Pst134EA_007734: hypothetical protein [K14569]
  Pst134EA_032084: uncharacterized protein [K14569]
  Pst134EA_001179: hypothetical protein [K14521; EC 2.3.1.-]
  Pst134EA_005605: hypothetical protein [K11108]
  Pst134EA_021052: hypothetical protein [K01164; EC 3.1.26.5]
  Pst134EA_025864: hypothetical protein [K03538; EC 3.1.26.5]
  Pst134EA_022773: hypothetical protein [K03537; EC 3.1.26.5]
  Pst134EA_026953: hypothetical protein [K03539; EC 3.1.26.5]
  Pst134EA_033378: hypothetical protein [K14570; EC 3.1.-.-]
  Pst134EA_009688: hypothetical protein [K13288; EC 3.1.-.-]
  Pst134EA_028143: hypothetical protein [K12618; EC 3.1.13.-]
  Pst134EA_031809: uncharacterized protein [K12618; EC 3.1.13.-]
  Pst134EA_028182: hypothetical protein [K12619; EC 3.1.13.-]
  Pst134EA_009818: hypothetical protein [K06943]
  Pst134EA_032798: uncharacterized protein [K06943]
  Pst134EA_011191: hypothetical protein [K14537]
  Pst134EA_011198: hypothetical protein [K14537]
  Pst134EA_011054: hypothetical protein [K14538]
  Pst134EA_013568: hypothetical protein [K14571]
  Pst134EA_016034: hypothetical protein [K14573]
  Pst134EA_009151: hypothetical protein [K11883]
  Pst134EA_007720: hypothetical protein [K14758; EC 2.7.11.1]
  Pst134EA_007722: hypothetical protein [K14758; EC 2.7.11.1]
  Pst134EA_009440: hypothetical protein [K07936]
  Pst134EA_005538: hypothetical protein [K14290]
  Pst134EA_005441: hypothetical protein [K07562]
  Pst134EA_011596: hypothetical protein [K14284]
  Pst134EA_000375: hypothetical protein [K14285]
  Pst134EA_030448: hypothetical protein [K03264]
  Pst134EA_030506: hypothetical protein [K14574]
  Pst134EA_009327: hypothetical protein [K14536; EC 3.6.5.-]
  Pst134EA_007364: hypothetical protein [K14539; EC 3.6.1.-]
  Pst134EA_019434: hypothetical protein [K14575]
  Pst134EA_013009: hypothetical protein [K18532; EC 2.7.4.3]
  Pst134EA_011881: hypothetical protein [K07179; EC 2.7.11.1]

Name of this pathway: Ribosome biogenesis in eukaryotes - Puccinia striiformis f. sp. tritici (wheat yellow rust fungus)
KEGG pathway pstr03008
Class: Genetic Information Processing > Translation
